# One carbon pool by folate - Candidatus Thioglobus sp. NP1
KEGG pathway thin00670
Organism: Candidatus Thioglobus sp. NP1 (Prokaryotes > Bacteria > other Gammaproteobacteria > Thioglobus)
Projected from a reference pathway through KEGG orthologs, so not all of it need apply to this organism.
Class: Metabolism > Metabolism of cofactors and vitamins

[C1-unit interconversion, prokaryotes (module M00140, complete in this genome)]
1. Tetrahydrofolate <=> 5,10-Methylenetetrahydrofolate. 5,10-Methylenetetrahydrofolate + Glycine + H2O <=> Tetrahydrofolate + L-Serine (R00945, EC 2.1.2.1). Catalysed by glycine hydroxymethyltransferase: glyA (CRN91_05790).
2. 5,10-Methylenetetrahydrofolate <=> 5,10-Methenyltetrahydrofolate. 5,10-Methylenetetrahydrofolate + NADP+ <=> 5,10-Methenyltetrahydrofolate + NADPH (R01220, EC 1.5.1.5). Catalysed by methylenetetrahydrofolate dehydrogenase (NADP+) / methenyltetrahydrofolate cyclohydrolase: CRN91_03655.
3. 5,10-Methenyltetrahydrofolate <=> 10-Formyltetrahydrofolate. 5,10-Methenyltetrahydrofolate + H2O <=> 10-Formyltetrahydrofolate + H+ (R01655, EC 3.5.4.9). Catalysed by methylenetetrahydrofolate dehydrogenase (NADP+) / methenyltetrahydrofolate cyclohydrolase: CRN91_03655.
4. 10-Formyltetrahydrofolate <=> Tetrahydrofolate. Tetrahydrofolate + Formate + ATP <=> ADP + Orthophosphate + 10-Formyltetrahydrofolate (R00943, EC 6.3.4.3). Catalysed by formate--tetrahydrofolate ligase: CRN91_02070.

[Further reactions]
- 5-Methyltetrahydrofolate <=> Tetrahydrofolate. 5-Methyltetrahydrofolate + L-Homocysteine <=> Tetrahydrofolate + L-Methionine (R00946, EC 2.1.1.13). Catalysed by 5-methyltetrahydrofolate--homocysteine methyltransferase: CRN91_02050.
- Tetrahydrofolate <=> 5,10-Methylenetetrahydrofolate. [Protein]-S8-aminomethyldihydrolipoyllysine + Tetrahydrofolate <=> Dihydrolipoylprotein + 5,10-Methylenetetrahydrofolate + Ammonia (R04125, EC 2.1.2.10). Catalysed by glycine cleavage system T protein (aminomethyltransferase): CRN91_04740, gcvT (CRN91_00825).
- 5,10-Methylenetetrahydrofolate <=> Dihydrofolate. dUMP + 5,10-Methylenetetrahydrofolate <=> Dihydrofolate + dTMP (R02101, EC 2.1.1.45). Catalysed by thymidylate synthase: CRN91_05880.
- Dihydrofolate <=> Tetrahydrofolate. Tetrahydrofolate + NAD+ <=> Dihydrofolate + NADH + H+ (R00936, EC 1.5.1.3). Catalysed by dihydrofolate reductase: CRN91_02285.
- Dihydrofolate <=> Tetrahydrofolate. Tetrahydrofolate + NADP+ <=> Dihydrofolate + NADPH + H+ (R00939, EC 1.5.1.3). Catalysed by dihydrofolate reductase: CRN91_02285.
- 5,10-Methylenetetrahydrofolate => 5-Methyltetrahydrofolate. 5-Methyltetrahydrofolate + NAD+ <=> 5,10-Methylenetetrahydrofolate + NADH + H+ (R07168, EC 1.5.1.54). Catalysed by methylenetetrahydrofolate reductase (NADH): CRN91_02045.
- 5,10-Methenyltetrahydrofolate => Folinic acid. Folinic acid <=> 5,10-Methenyltetrahydrofolate + H2O (R02300, EC 2.1.2.10). Catalysed by glycine cleavage system T protein (aminomethyltransferase): CRN91_04740, gcvT.
- Folinic acid => 5,10-Methenyltetrahydrofolate. ATP + Folinic acid + H+ <=> ADP + Orthophosphate + 5,10-Methenyltetrahydrofolate (R02301, EC 6.3.3.2). Catalysed by 5-formyltetrahydrofolate cyclo-ligase: CRN91_02605.
- 5,10-Methenyltetrahydrofolate => Tetrahydrofolate. 5'-Phosphoribosylglycinamide + 5,10-Methenyltetrahydrofolate + H2O <=> 5'-Phosphoribosyl-N-formylglycinamide + Tetrahydrofolate (R04326, EC 2.1.2.2). Catalysed by phosphoribosylglycinamide formyltransferase 1: CRN91_08065.
- 10-Formyltetrahydrofolate => Tetrahydrofolate. L-Methionyl-tRNA + 10-Formyltetrahydrofolate <=> Tetrahydrofolate + N-Formylmethionyl-tRNA (R03940, EC 2.1.2.9). Catalysed by methionyl-tRNA formyltransferase: CRN91_07735.
- 10-Formyltetrahydrofolate <=> Tetrahydrofolate. 10-Formyltetrahydrofolate + 5'-Phosphoribosylglycinamide <=> Tetrahydrofolate + 5'-Phosphoribosyl-N-formylglycinamide (R04325, EC 2.1.2.2). Catalysed by phosphoribosylglycinamide formyltransferase 1: CRN91_08065.
- 10-Formyltetrahydrofolate <=> Tetrahydrofolate. 10-Formyltetrahydrofolate + 1-(5'-Phosphoribosyl)-5-amino-4-imidazolecarboxamide <=> Tetrahydrofolate + 1-(5'-Phosphoribosyl)-5-formamido-4-imidazolecarboxamide (R04560, EC 2.1.2.3). Catalysed by phosphoribosylaminoimidazolecarboxamide formyltransferase / IMP cyclohydrolase: purH (CRN91_02655).
- Folate => Tetrahydrofolate. Tetrahydrofolate + 2 NAD+ <=> Folate + 2 NADH + 2 H+ (R00937, EC 1.5.1.3). Catalysed by dihydrofolate reductase: CRN91_02285.
- Folate => Tetrahydrofolate. Tetrahydrofolate + 2 NADP+ <=> Folate + 2 NADPH + 2 H+ (R00940, EC 1.5.1.3). Catalysed by dihydrofolate reductase: CRN91_02285.
- Folate <=> Dihydrofolate. Dihydrofolate + NAD+ <=> Folate + NADH + H+ (R02235, EC 1.5.1.3). Catalysed by dihydrofolate reductase: CRN91_02285.
- Folate <=> Dihydrofolate. Dihydrofolate + NADP+ <=> Folate + NADPH + H+ (R02236, EC 1.5.1.3). Catalysed by dihydrofolate reductase: CRN91_02285.

[Modules complete in this genome]
- C1-unit interconversion, prokaryotes (M00140)
- Betaine biosynthesis, choline => betaine (M00555)
- Glycine cleavage system (M00621)
